pyridine nucleotide cycling (plants)

Organism: Zea mays Il14H
Source: MaizeGDB_E2P2_Il14H E2P2 pathway table (computationally predicted pathway/genome database)

Steps:
1. nicotinate + 5-phospho-α-D-ribose 1-diphosphate + ATP + H2O => β-nicotinate D-ribonucleotide + diphosphate + ADP + phosphate (EC 6.3.4.21; NICOTINATEPRIBOSYLTRANS-RXN)
   enzyme: nicotinate phosphoribosyltransferase, encoded by Zm00028ab064540, Zm00028ab083900, Zm00028ab083910, Zm00028ab434560
   follows step 11, 2
2. β-nicotinate D-ribonucleotide + H2O => D-ribofuranose 5-phosphate + nicotinate + H+ (EC 3.2.2; RXN-8444)
   no enzyme is linked to this step in the database
   follows step 4
3. H+ + nicotinate + D-ribulose 1-phosphate => β-D-ribosylnicotinate + phosphate (EC 2.4.2; RXN-8442)
   no enzyme is linked to this step in the database
   follows step 11
4. β-D-ribosylnicotinate + ATP => H+ + β-nicotinate D-ribonucleotide + ADP (EC 2.7.1.173; RXN-8443)
   no enzyme is linked to this step in the database
5. β-nicotinate D-ribonucleotide + ATP + H+ => nicotinate adenine dinucleotide + diphosphate (EC 2.7.7.18; NICONUCADENYLYLTRAN-RXN)
   enzyme: nicotinate-nucleotide adenylyltransferase, encoded by Zm00028ab197120
   follows step 1
6. ATP + nicotinate adenine dinucleotide + L-glutamine + H2O => H+ + L-glutamate + AMP + diphosphate + NAD+ (EC 6.3.5.1; NAD-SYNTH-GLN-RXN)
   enzyme: NAD(+) synthase (glutamine-hydrolyzing), encoded by Zm00028ab096410
7. β-nicotinamide D-ribonucleotide + H2O => 1-(β-D ribofuranosyl)nicotinamide + phosphate (EC 3.1.3.5; RXN-5841)
   enzyme: 5'-nucleotidase, encoded by Zm00028ab059810, Zm00028ab158900, Zm00028ab224740, Zm00028ab310360, Zm00028ab321780, Zm00028ab342380, Zm00028ab371080
   follows step 8
8. NAD+ + H2O => AMP + β-nicotinamide D-ribonucleotide + 2 H+ (EC 3.6.1.22; NADPYROPHOSPHAT-RXN; location: periplasm (sensu Gram-negative Bacteria), cytosol)
   enzyme: NAD(+) diphosphatase, encoded by Zm00028ab075720, Zm00028ab195840, Zm00028ab218340, Zm00028ab261130, Zm00028ab282740, Zm00028ab359990, Zm00028ab387450, Zm00028ab389900, Zm00028ab397420
   follows step 6
9. β-nicotinamide D-ribonucleotide + H2O => D-ribofuranose 5-phosphate + nicotinamide + H+ (EC 3.2.2.14, 3.2.2.6; NMNNUCLEOSID-RXN)
   no enzyme is linked to this step in the database
10. 1-(β-D ribofuranosyl)nicotinamide + H2O => D-ribofuranose + nicotinamide + H+ (EC 3.2.2.3; RXN-8441)
   enzyme: uridine nucleosidase, encoded by Zm00028ab032520, Zm00028ab040010, Zm00028ab181180
   follows step 7
11. nicotinamide + H2O => ammonium + nicotinate (EC 3.5.1.19; NICOTINAMID-RXN)
   enzyme: nicotinamidase, encoded by Zm00028ab055160, Zm00028ab077860, Zm00028ab189700, Zm00028ab222710, Zm00028ab244410, Zm00028ab253850, Zm00028ab262780
   follows step 9

Genes (32): Zm00028ab064540, Zm00028ab083900, Zm00028ab083910, Zm00028ab434560, Zm00028ab197120, Zm00028ab096410, Zm00028ab059810, Zm00028ab158900, Zm00028ab224740, Zm00028ab310360, Zm00028ab321780, Zm00028ab342380, Zm00028ab371080, Zm00028ab075720, Zm00028ab195840, Zm00028ab218340, Zm00028ab261130, Zm00028ab282740, Zm00028ab359990, Zm00028ab387450, Zm00028ab389900, Zm00028ab397420, Zm00028ab032520, Zm00028ab040010, Zm00028ab181180, Zm00028ab055160, Zm00028ab077860, Zm00028ab189700, Zm00028ab222710, Zm00028ab244410, Zm00028ab253850, Zm00028ab262780

Identifier: PWY-5381
Pathway class: NAD Metabolism
Linked pathways: β-nicotinate D-ribonucleotide -> NAD de novo biosynthesis I (from aspartate)
Evidence in the reference record: computational

Summary (from the reference record of this pathway):
General background: The pyridine nucleotide NAD and NADP are ubiquitous coenzymes that may have impact on virtually every metabolic pathway in the cell [PMID 16714307]. The biosynthesis of NAD in plants is realized via two major routes the de novo synthesis of NAD (see NAD biosynthesis I (from aspartate)) and the pyridine nucleotide cycle (this pathway). The name of the latter was coined to summarize the various routes of degradation and salvage of pyridine compounds [PMID 4306794]. In dependence on the plant species investigated the pyridine nucleotide cycle may involve a varying number of steps emphasizing the flexibility of this pathway in response to organism-specific and/or environmental conditions [PMID 15837705]. The pyridine nucleotide cycling pathway ensures the homeostatic replenishment of NAD when the coenzyme has been involved in NAD consuming reactions. The pathway is fairly similar to the bacterial variant (NAD salvage pathway I) with the exception that some enzymes, e.g. NMN amidohydrolase, NAD synthase (NH3-dependent) have not been identified in plants, and that plants are capable of by-passing enzymes under certain conditions, hence conferring a broader adaptability [PMID 16714307]. About the pathway: The anaplerotic enzyme of the pyridine nucleotide cycle is quinolinic acid phosphoribosyltransferase (QPRtase) (NAD biosynthesis I (from aspartate)) forming nicotinate mononucleotide (NaMN) which may be considered as the start compound of this cycle [PMID 11198422]. From there two different routes can be taken to produce nicotinate, an important intermediate that gives rise to several secondary metabolites, e.g. trigonelline. The enzyme catalyzing the direct conversion to nicotinate, i.e. NaMN nucleosidase (synonym NaMN glycohydrolase - NaMN-Ghase) has been partially purified from tobacco. The other route comprises several enzymatic steps that include the formation of the main intermediates nicotinate adenine dinucleotide (NaAD), NAD, nicotinamide mononucleotide (NMN) and nicotinamide. The enzyme that catalyzes the final step of the formation of nicotinate from nicotinamide, i.e. nicotinamidase has been identified in several plants [PMID 13790768] [PMID 15837705] indicating the main stream of this pathway. The reverse reaction catalyzed by nicotinamide phosphoribosyltransferase (NPRT) has not been detected in plants [PMID 15837705]. The final step closing the cycle by converting nicotinate to nicotinate mononucleotide (NaMN) is catalyzed by nicotinic acid phosphoribosyltransferase (Na-PRtase) [PMID 16658750]. This enzyme expressed a high affinity towards nicotinate but did not accept nicotinamide as its counterpart enzyme in animals. The pathway displays two additional routes that can be taken to form either nicotinamide from NMN or nicotinate mononucleotide (NaMN) from nicotinate. Both form the nucleotide riboside intermediates that are catabolized by 5'-nucleotidase and NMN nucleosidase (via NMN riboside) and nucleoside phosphorylase and nicotinate ribose kinase (via nicotinate riboside), respectively. Some of those activities and the nucleoside ribosides have been found in plants [PMID 16714307] [PMID 15837705] [PMID 6295388] but the enzymes remain to be further characterized.
